Steroid biosynthesis - Fibrella sp. ES10-3-2-2
KEGG pathway fib00100
Organism: Fibrella sp. ES10-3-2-2 (Prokaryotes > Bacteria > Bacteroidota > Fibrella)
Derived from the reference map by orthology, which does not show that the pathway is active here.
Class: Metabolism > Lipid metabolism

[Reactions]
Delta7-Avenasterol => 5-Dehydroavenasterol. Delta7-Avenasterol + 2 Ferrocytochrome b5 + Oxygen + 2 H+ <=> 5-Dehydroavenasterol + 2 Ferricytochrome b5 + 2 H2O (R07486, EC 1.14.19.20). Catalysed by Delta7-sterol 5-desaturase: A6C57_19620.
Episterol => 5-Dehydroepisterol. Episterol + 2 Ferrocytochrome b5 + Oxygen + 2 H+ <=> 5-Dehydroepisterol + 2 Ferricytochrome b5 + 2 H2O (R07491, EC 1.14.19.20). Catalysed by Delta7-sterol 5-desaturase: A6C57_19620.
Lathosterol => 7-Dehydrocholesterol. Lathosterol + 2 Ferrocytochrome b5 + Oxygen + 2 H+ <=> 7-Dehydrocholesterol + 2 Ferricytochrome b5 + 2 H2O (R07215, EC 1.14.19.20). Catalysed by Delta7-sterol 5-desaturase: A6C57_19620.
Episterol => 5,7,24(28)-Ergostatrienol. Episterol + 2 Ferrocytochrome b5 + Oxygen + 2 H+ <=> 5,7,24(28)-Ergostatrienol + 2 Ferricytochrome b5 + 2 H2O (R07505). Catalysed by Delta7-sterol 5-desaturase: A6C57_19620.
